One subsystem of AGORA2 Lachnospiraceae nov ERR1204064, a genome-scale metabolic model of Lachnospiraceae nov ERR1204064, version 2.01: 13 reactions.
Reactions are grouped by the subsystem they have in other AGORA2 strains.

- chorismate => 4-hydroxybenzoate + Pyruvate in the cytoplasm. Chorismate pyruvate lyase (EC 4.1.3.40), no gene assigned.
- 4-hydroxybenzoate + all-trans-Octaprenyl diphosphate => 3-Octaprenyl-4-hydroxybenzoate + Diphosphate in the cytoplasm. Hydroxybenzoate octaprenyltransferase (EC 2.5.1.39), no gene assigned.
- 3-Octaprenyl-4-hydroxybenzoate + proton => 2-Octaprenylphenol + Carbon dioxide in the cytoplasm. Octaprenyl-hydroxybenzoate decarboxylase (EC 4.1.1.-), no gene assigned.
- 2-Octaprenylphenol + 2 ATP + 3 Water + Nicotinamide adenine dinucleotide => 2-Octaprenyl-6-hydroxyphenol + 2 ADP + 3 proton + Nicotinamide adenine dinucleotide - reduced + 2 hydrogenphosphate in the cytoplasm. 2-Octaprenylphenol hydroxylase (anaerobic), no gene assigned.
- 2-Octaprenyl-6-hydroxyphenol + S-Adenosyl-L-methionine => 2-Octaprenyl-6-methoxyphenol + S-Adenosyl-L-homocysteine + proton in the cytoplasm. 2-octaprenyl-6-hydroxyphenol methylase (EC 2.1.1.222, 2.1.1.64), no gene assigned.
- 2-Octaprenyl-6-methoxyphenol + 2 ATP + 3 Water + Nicotinamide adenine dinucleotide => 2-Octaprenyl-6-methoxy-1,4-benzoquinol + 2 ADP + 3 proton + Nicotinamide adenine dinucleotide - reduced + 2 hydrogenphosphate in the cytoplasm. 2-octaprenyl-6-methoxyphenol hydroxylase (anaerobic) (EC 1.14.13.-), no gene assigned.
- 2-Octaprenyl-6-methoxy-1,4-benzoquinol + S-Adenosyl-L-methionine => 2-Octaprenyl-3-methyl-6-methoxy- 1,4-benzoquinol + S-Adenosyl-L-homocysteine + proton in the cytoplasm. 2-Octaprenyl-6-methoxy-benzoquinol methylase (EC 2.1.1.201), no gene assigned.
- 2-Octaprenyl-3-methyl-6-methoxy- 1,4-benzoquinol + 2 ATP + 3 Water + Nicotinamide adenine dinucleotide => 2-Octaprenyl-3-methyl-5-hydroxy-6-methoxy-1,4-benzoquinol + 2 ADP + 3 proton + Nicotinamide adenine dinucleotide - reduced + 2 hydrogenphosphate in the cytoplasm. 2-Octaprenyl-3-methyl-6-methoxy-1,4-benzoquinol hydroxylase (anaerobic) (EC 1.14.13.-), no gene assigned.
- 2-Octaprenyl-3-methyl-5-hydroxy-6-methoxy-1,4-benzoquinol + S-Adenosyl-L-methionine => S-Adenosyl-L-homocysteine + proton + Ubiquinol-8 in the cytoplasm. 3-Dimethylubiquinonol 3-methyltransferase (EC 2.1.1.64), no gene assigned.
- S-Adenosyl-L-homocysteine + proton + Menaquinone 7 => 2-Demethylmenaquinone 7 + S-Adenosyl-L-methionine in the cytoplasm. S-adenosylmethione:2-demthylmenaquinone methyltransferase (menaquinone 7), reversed (EC 2.1.1.163), no gene assigned.
- 2-Demethylmenaquinone 7 + Carbon dioxide + Nicotinamide adenine dinucleotide - reduced + Diphosphate => 1,4-Dihydroxy-2-naphthoate + all-trans-Heptaprenyl diphosphate + Nicotinamide adenine dinucleotide in the cytoplasm. 1,4-dihydroxy-2-naphthoate polyprenyltransferase (EC 2.5.1.74), no gene assigned.
- 1,4-Dihydroxy-2-naphthoate + proton + all-trans-Octaprenyl diphosphate => 2-Demethylmenaquinol 8 + Carbon dioxide + Diphosphate in the cytoplasm. 1,4-dihydroxy-2-naphthoate octaprenyltransferase (EC 2.5.1.74), no gene assigned.
- 2-Demethylmenaquinone 8 + S-Adenosyl-L-methionine => S-Adenosyl-L-homocysteine + proton + Menaquinone 8 in the cytoplasm. S-adenosylmethione:2-demthylmenaquinone methyltransferase (menaquinone 8), no gene assigned.

Subsystem: Ubiquinone and other terpenoid-quinone biosynthesis